# Lipopolysaccharide biosynthesis - Anaerocellum diazotrophicum
KEGG pathway cdia00540
Organism: Anaerocellum diazotrophicum (Prokaryotes > Bacteria > other Bacillota > Caldicellulosiruptor)
Projected from a reference pathway through KEGG orthologs, so not all of it need apply to this organism.
Only part of this genome's gene assignments is listed here.
Class: Metabolism > Glycan biosynthesis and metabolism

Genes:
CaldiYA01_12670: hypothetical protein [K02847; EC 2.4.99.26]
